Type II secretion/Type IV pili in Adhaeribacter radiodurans KUDC8001

Genome GCF_014075995.1 (Bacteroidota); 2 of 27 orthologous groups present.

- PilF, Type IV pilus assembly pilotin PilF, contains TPR repeats (COG3063): HUW48_RS11400 (WP_182415787.1, 378 aa), HUW48_RS15560 (WP_182411822.1, 641 aa), HUW48_RS19110 (WP_182412463.1, 446 aa), HUW48_RS20005 (WP_182412629.1, 584 aa)
- PilJ, PilJ domain of type IV pilus chemoreceptor PilJ (COG6004): HUW48_RS03455 (WP_182414345.1, 492 aa)
Not found in this genome: EpsS (COG6003), FimT (COG4970), GspC (COG3031), GspD (COG1450), GspE (COG2804), GspF (COG1459), GspL (COG4972), GspM (COG3166), GspN (COG6001), GspO (COG1989), GspO (COG2165), GspS (COG6002), ComE (COG4796), PulJ (COG4795), PilO (COG3167), FimV (COG3170), PilA (COG4969), PilE (COG4968), PilT (COG2805), PilV (COG4967), PilW (COG4966), PilX (COG4726), PilY1 (COG3419), PilX2 (COG6006), PilY2 (COG6005)
